AMP biosynthesis via salvage pathway in Marisediminitalea alba

Class: Purine metabolism. Proteins placed by automatic annotation (unreviewed entries).

Sub-pathway: AMP from ADP
Step 1 of 1: adenylate kinase (EC 2.7.4.3). Genes: adk (C6Y40_03950, A0A2S9VEG8)
  AMP + ATP = 2 ADP [RHEA:12973]

Sub-pathway: AMP from adenine
Step 1 of 1: adenine phosphoribosyltransferase (EC 2.4.2.7). Genes: apt (C6Y40_04875, A0A2S9VE24)
  AMP + diphosphate = 5-phospho-alpha-D-ribose 1-diphosphate + adenine [RHEA:16609]
